Phospholipid metabolism in Paenibacillus cellulosilyticus

Class: Lipid metabolism. Proteins placed by automatic annotation (unreviewed entries).

Member: acyl phosphate:glycerol-3-phosphate acyltransferase (EC 2.3.1.275). Genes: plsY (DFQ01_11669, A0A2V2YQU4), plsY (DFQ01_104126, A0A2V2YW27)
  an acyl phosphate + sn-glycerol 3-phosphate = a 1-acyl-sn-glycero-3-phosphate + phosphate [RHEA:34075]
Member: phosphate acyltransferase (EC 2.3.1.274). Genes: plsX (DFQ01_103261, A0A2V2YX11)
  a fatty acyl-[ACP] + phosphate = an acyl phosphate + holo-[ACP] [RHEA:42292]
